Vesicle trafficking > ER export trafficking > protein cargo receptor activities
Daucus carota, MapMan bin assignment (PLAZA 5.0)

Identifier: 22.1.2
Parent bin: Vesicle trafficking > ER export trafficking
Child terms with annotated genes: Vesicle trafficking > ER export trafficking > protein cargo receptor activities > P24 GPI-anchor protein cargo receptor complex (14); Vesicle trafficking > ER export trafficking > protein cargo receptor activities > membrane protein cargo receptor (CNIH) (2)

Vesicle trafficking > ER export trafficking > protein cargo receptor activities > P24 GPI-anchor protein cargo receptor complex (14):
- DCAR_013240
- DCAR_027438
- DCAR_030689
- DCAR_029254
- DCAR_030995
- DCAR_021088
- DCAR_014101
- DCAR_025384
- DCAR_013241
- DCAR_024188
- DCAR_007174
- DCAR_017410
- DCAR_005557
- DCAR_019673

Vesicle trafficking > ER export trafficking > protein cargo receptor activities > membrane protein cargo receptor (CNIH) (2):
DCAR_000862, DCAR_011767
